Organism: Chenopodium quinoa

Inferred computationally, by protein orthology, from the curated rice pathway; names of forms and residue numbers follow that pathway's proteins.

Steps, following the curated links (steps without a link are placed after those that make their inputs):

Step 1. dihydroneopterin aldolase
Equation: dihydroneopterin => glycolaldehyde + 6-hydroxymethyl-dihydropterin
Location: cytosol
Catalysed by: Homologues of dihydroneopterin aldolase (LOC_OS08G44210.1), dihydroneopterin aldolase activity (EC 4.1.2.25)
Where:
  dihydroneopterin = 7,8-dihydroneopterin
  Homologues of dihydroneopterin aldolase (LOC_OS08G44210.1) = any of LOC110683547, LOC110711108
Next: step 2

Step 2. 2-amino-4-hydroxy-6-hydroxymethyldihydropteridine pyrophosphokinase
Equation: 6-hydroxymethyl-dihydropterin + ATP => 2-amino-4-hydroxy-6-hydroxymethyl-7,8-dihydropteridine diphosphate + AMP
Location: cytosol
Catalysed by: Homologues of folic acid synthesis protein (LOC_OS07G42632.1), 2-amino-4-hydroxy-6-hydroxymethyldihydropteridine diphosphokinase activity (EC 2.7.6.3)
Where:
  2-amino-4-hydroxy-6-hydroxymethyl-7,8-dihydropteridine diphosphate = (2-amino-4-hydroxy-7,8-dihydropteridin-6-yl)methyl trihydrogen diphosphate
  Homologues of folic acid synthesis protein (LOC_OS07G42632.1) = any of LOC110686097, LOC110721688
Next: step 3

Step 3. Dihydropteroate synthase
Equation: ABENZ + 2-amino-4-hydroxy-6-hydroxymethyl-7,8-dihydropteridine diphosphate => 7,8-dihydropteroate + PPi
Location: cytosol
Catalysed by: dihydropteroate synthase, dihydropteroate synthase activity (EC 2.5.1.15)
Where:
  ABENZ = 4-aminobenzoic acid
  7,8-dihydropteroate = 7,8-dihydropteroic acid
  dihydropteroate synthase = any of Homologues of folic acid synthesis protein (LOC_OS07G42632.1), Homologues of vacuolar protein-sorting protein bro1 (LOC_OS10G35250.1)
  Homologues of vacuolar protein-sorting protein bro1 (LOC_OS10G35250.1) = any of LOC110699950, LOC110694244

Step 4. dihydrofolate reductase
Equation: DHF + NADPH + H+ => NADP+ + THF
Location: cytosol
Catalysed by: Homologues of bifunctional dihydrofolate reductase-thymidylate synthase (LOC_OS12G26060.1), dihydrofolate reductase activity (EC 1.5.1.3)
Where:
  DHF = dihydrofolate(2-)
  THF = (6S)-5,6,7,8-tetrahydrofolate(2-)
  Homologues of bifunctional dihydrofolate reductase-thymidylate synthase (LOC_OS12G26060.1) = any of LOC110705118, AUR62014147, LOC110698439
Next: step 6, step 5
Leads on, in another pathway, to: Glycine hydroxymethyltransferase; Glycine hydroxymethyltransferase II

Step 5. tetrahydrofolate synthase
Equation: ATP + L-Glu + THF => ADP + Pi + THF-L-glutamate
Location: cytosol
Catalysed by: tetrahydrofolate synthase, tetrahydrofolylpolyglutamate synthase activity (EC 6.3.2.17)
Where:
  L-Glu = L-glutamate(1-)
  THF-L-glutamate = 5,6,7,8-tetrahydrofolyl-L-glutamic acid
  tetrahydrofolate synthase = any of LOC110722289, Homologues of Mur ligase family protein (LOC_OS10G40130.1)
  Homologues of Mur ligase family protein (LOC_OS10G40130.1) = any of LOC110686187, LOC110722654

Step 6. folylpolyglutamate synthetase
Equation: ATP + a tetrahydrofolate polyglutamate + L-Glu => ADP + Pi + a tetrahydrofolate polyglutamate
Location: cytosol
Catalysed by: tetrahydrofolate synthase, tetrahydrofolylpolyglutamate synthase activity (EC 6.3.2.17)
Follows, from another pathway: Glycine hydroxymethyltransferase

Step 7. an N10-formyl-tetrahydrofolate+ADP+phosphate->a tetrahydrofolate polyglutamate+ATP+formate
Equation: an N10-formyl-tetrahydrofolate + ADP + Pi => a tetrahydrofolate polyglutamate + ATP + HCOOH
Location: cytosol
Catalysed by: LOC110736129
Where:
  HCOOH = formate

Members (13): AUR62014147, LOC110683547, LOC110686097, LOC110686187, LOC110694244, LOC110698439, LOC110699950, LOC110705118, LOC110711108, LOC110721688, LOC110722289, LOC110722654, LOC110736129

These steps make up the pathway: Tetrahydrofolate biosynthesis II
Plant Reactome R-CQI-1119523; GO: tetrahydrofolate biosynthetic process (GO:0046654)

Part of: Cofactor biosyntheses